Fatty acid biosynthesis - Acipenser ruthenus (sterlet)
KEGG pathway arut00061
Organism: Acipenser ruthenus (sterlet) (Eukaryotes > Animals > Fishes > other Actinopterygii)
The steps and any description are KEGG's general ones. This genome's genes are matched to them by orthology.
Class: Metabolism > Lipid metabolism

[Fatty acid biosynthesis, elongation (module M00083, complete in this genome)]
Step 1: Acetyl-[acyl-carrier protein] + Malonyl-[acyl-carrier protein] => Acetoacetyl-[acp]. Acetyl-[acyl-carrier protein] + Malonyl-[acyl-carrier protein] <=> Acetoacetyl-[acp] + CO2 + Acyl-carrier protein (R04355, EC 2.3.1.179, 2.3.1.85). Catalysed by fatty acid synthase, animal type: 117423032, 117424309; 3-oxoacyl-[acyl-carrier-protein] synthase II: oxsm (117394229).
Step 2: Acetoacetyl-[acp] <=> (3R)-3-Hydroxybutanoyl-[acyl-carrier protein]. (3R)-3-Hydroxybutanoyl-[acyl-carrier protein] + NADP+ <=> Acetoacetyl-[acp] + NADPH + H+ (R04533, EC 2.3.1.85, 1.1.1.-). Catalysed by fatty acid synthase, animal type: 117423032, 117424309; carbonyl reductase 4 / 3-oxoacyl-[acyl-carrier protein] reductase beta subunit: cbr4 (117421004).
Step 3: (3R)-3-Hydroxybutanoyl-[acyl-carrier protein] <=> But-2-enoyl-[acyl-carrier protein]. (3R)-3-Hydroxybutanoyl-[acyl-carrier protein] <=> But-2-enoyl-[acyl-carrier protein] + H2O (R04428, EC 2.3.1.85, 4.2.1.-). Catalysed by fatty acid synthase, animal type: 117423032, 117424309; 3-hydroxyacyl-thioester dehydratase, animal type: 117964000.
Step 4: But-2-enoyl-[acyl-carrier protein] <=> Butyryl-[acp]. Butyryl-[acp] + NADP+ <=> But-2-enoyl-[acyl-carrier protein] + NADPH + H+ (R04430, EC 2.3.1.85, 1.3.1.-). Catalysed by fatty acid synthase, animal type: 117423032, 117424309; mitochondrial enoyl-[acyl-carrier protein] reductase / trans-2-enoyl-CoA reductase: mecr (117412763).
Step 5: Butyryl-[acp] + Malonyl-[acyl-carrier protein] => 3-Oxohexanoyl-[acp]. Butyryl-[acp] + Malonyl-[acyl-carrier protein] <=> 3-Oxohexanoyl-[acp] + CO2 + Acyl-carrier protein (R04952, EC 2.3.1.179, 2.3.1.85). Catalysed by fatty acid synthase, animal type: 117423032, 117424309; 3-oxoacyl-[acyl-carrier-protein] synthase II: oxsm.
Step 6: 3-Oxohexanoyl-[acp] <=> (3R)-3-Hydroxyhexanoyl-[acyl-carrier protein]. (3R)-3-Hydroxyhexanoyl-[acyl-carrier protein] + NADP+ <=> 3-Oxohexanoyl-[acp] + NADPH + H+ (R04953, EC 2.3.1.85, 1.1.1.-). Catalysed by fatty acid synthase, animal type: 117423032, 117424309; carbonyl reductase 4 / 3-oxoacyl-[acyl-carrier protein] reductase beta subunit: cbr4.
Step 7: (3R)-3-Hydroxyhexanoyl-[acyl-carrier protein] <=> trans-Hex-2-enoyl-[acp]. (3R)-3-Hydroxyhexanoyl-[acyl-carrier protein] <=> trans-Hex-2-enoyl-[acp] + H2O (R04954, EC 2.3.1.85, 4.2.1.-). Catalysed by fatty acid synthase, animal type: 117423032, 117424309; 3-hydroxyacyl-thioester dehydratase, animal type: 117964000.
Step 8: trans-Hex-2-enoyl-[acp] <=> Hexanoyl-[acp]. Hexanoyl-[acp] + NADP+ <=> trans-Hex-2-enoyl-[acp] + NADPH + H+ (R04956, EC 2.3.1.85, 1.3.1.-). Catalysed by fatty acid synthase, animal type: 117423032, 117424309; mitochondrial enoyl-[acyl-carrier protein] reductase / trans-2-enoyl-CoA reductase: mecr.
Step 9: Hexanoyl-[acp] + Malonyl-[acyl-carrier protein] => 3-Oxooctanoyl-[acp]. Hexanoyl-[acp] + Malonyl-[acyl-carrier protein] <=> 3-Oxooctanoyl-[acp] + CO2 + Acyl-carrier protein (R04957, EC 2.3.1.179, 2.3.1.85). Catalysed by fatty acid synthase, animal type: 117423032, 117424309; 3-oxoacyl-[acyl-carrier-protein] synthase II: oxsm.
Step 10: 3-Oxooctanoyl-[acp] <=> (3R)-3-Hydroxyoctanoyl-[acyl-carrier protein]. (3R)-3-Hydroxyoctanoyl-[acyl-carrier protein] + NADP+ <=> 3-Oxooctanoyl-[acp] + NADPH + H+ (R04536, EC 2.3.1.85, 1.1.1.-). Catalysed by fatty acid synthase, animal type: 117423032, 117424309; carbonyl reductase 4 / 3-oxoacyl-[acyl-carrier protein] reductase beta subunit: cbr4.
Step 11: (3R)-3-Hydroxyoctanoyl-[acyl-carrier protein] <=> trans-Oct-2-enoyl-[acp]. (3R)-3-Hydroxyoctanoyl-[acyl-carrier protein] <=> trans-Oct-2-enoyl-[acp] + H2O (R04537, EC 2.3.1.85, 4.2.1.-). Catalysed by fatty acid synthase, animal type: 117423032, 117424309; 3-hydroxyacyl-thioester dehydratase, animal type: 117964000.
Step 12: trans-Oct-2-enoyl-[acp] <=> Octanoyl-[acp]. Octanoyl-[acp] + NADP+ <=> trans-Oct-2-enoyl-[acp] + NADPH + H+ (R04959, EC 2.3.1.85, 1.3.1.-). Catalysed by fatty acid synthase, animal type: 117423032, 117424309; mitochondrial enoyl-[acyl-carrier protein] reductase / trans-2-enoyl-CoA reductase: mecr.
Step 13: Octanoyl-[acp] + Malonyl-[acyl-carrier protein] => 3-Oxodecanoyl-[acp]. Octanoyl-[acp] + Malonyl-[acyl-carrier protein] <=> 3-Oxodecanoyl-[acp] + CO2 + Acyl-carrier protein (R04960, EC 2.3.1.179, 2.3.1.85). Catalysed by fatty acid synthase, animal type: 117423032, 117424309; 3-oxoacyl-[acyl-carrier-protein] synthase II: oxsm.
Step 14: 3-Oxodecanoyl-[acp] <=> (3R)-3-Hydroxydecanoyl-[acyl-carrier protein]. (3R)-3-Hydroxydecanoyl-[acyl-carrier protein] + NADP+ <=> 3-Oxodecanoyl-[acp] + NADPH (R04534, EC 2.3.1.85, 1.1.1.-). Catalysed by fatty acid synthase, animal type: 117423032, 117424309; carbonyl reductase 4 / 3-oxoacyl-[acyl-carrier protein] reductase beta subunit: cbr4.
Step 15: (3R)-3-Hydroxydecanoyl-[acyl-carrier protein] <=> trans-Dec-2-enoyl-[acp]. (3R)-3-Hydroxydecanoyl-[acyl-carrier protein] <=> trans-Dec-2-enoyl-[acp] + H2O (R04535, EC 2.3.1.85, 4.2.1.-). Catalysed by fatty acid synthase, animal type: 117423032, 117424309; 3-hydroxyacyl-thioester dehydratase, animal type: 117964000.
Step 16: trans-Dec-2-enoyl-[acp] <=> Decanoyl-[acp]. Decanoyl-[acp] + NADP+ <=> trans-Dec-2-enoyl-[acp] + NADPH + H+ (R04962, EC 2.3.1.85, 1.3.1.-). Catalysed by fatty acid synthase, animal type: 117423032, 117424309; mitochondrial enoyl-[acyl-carrier protein] reductase / trans-2-enoyl-CoA reductase: mecr.
Step 17: Decanoyl-[acp] + Malonyl-[acyl-carrier protein] => 3-Oxododecanoyl-[acp]. Decanoyl-[acp] + Malonyl-[acyl-carrier protein] <=> 3-Oxododecanoyl-[acp] + CO2 + Acyl-carrier protein (R04963, EC 2.3.1.179, 2.3.1.85). Catalysed by fatty acid synthase, animal type: 117423032, 117424309; 3-oxoacyl-[acyl-carrier-protein] synthase II: oxsm.
Step 18: 3-Oxododecanoyl-[acp] <=> (3R)-3-Hydroxydodecanoyl-[acyl-carrier protein]. (3R)-3-Hydroxydodecanoyl-[acyl-carrier protein] + NADP+ <=> 3-Oxododecanoyl-[acp] + NADPH + H+ (R04964, EC 2.3.1.85, 1.1.1.-). Catalysed by fatty acid synthase, animal type: 117423032, 117424309; carbonyl reductase 4 / 3-oxoacyl-[acyl-carrier protein] reductase beta subunit: cbr4.
Step 19: (3R)-3-Hydroxydodecanoyl-[acyl-carrier protein] <=> trans-Dodec-2-enoyl-[acp]. (3R)-3-Hydroxydodecanoyl-[acyl-carrier protein] <=> trans-Dodec-2-enoyl-[acp] + H2O (R04965, EC 2.3.1.85, 4.2.1.-). Catalysed by fatty acid synthase, animal type: 117423032, 117424309; 3-hydroxyacyl-thioester dehydratase, animal type: 117964000.
Step 20: trans-Dodec-2-enoyl-[acp] <=> Dodecanoyl-[acyl-carrier protein]. Dodecanoyl-[acyl-carrier protein] + NADP+ <=> trans-Dodec-2-enoyl-[acp] + NADPH + H+ (R04725, EC 2.3.1.85, 1.3.1.-). Catalysed by fatty acid synthase, animal type: 117423032, 117424309; mitochondrial enoyl-[acyl-carrier protein] reductase / trans-2-enoyl-CoA reductase: mecr.
Step 21: Dodecanoyl-[acyl-carrier protein] + Malonyl-[acyl-carrier protein] => 3-Oxotetradecanoyl-[acp]. Dodecanoyl-[acyl-carrier protein] + Malonyl-[acyl-carrier protein] <=> 3-Oxotetradecanoyl-[acp] + CO2 + Acyl-carrier protein (R04726, EC 2.3.1.179, 2.3.1.85). Catalysed by fatty acid synthase, animal type: 117423032, 117424309; 3-oxoacyl-[acyl-carrier-protein] synthase II: oxsm.
Step 22: 3-Oxotetradecanoyl-[acp] <=> (3R)-3-Hydroxytetradecanoyl-[acyl-carrier protein]. (3R)-3-Hydroxytetradecanoyl-[acyl-carrier protein] + NADP+ <=> 3-Oxotetradecanoyl-[acp] + NADPH + H+ (R04566, EC 2.3.1.85, 1.1.1.-). Catalysed by fatty acid synthase, animal type: 117423032, 117424309; carbonyl reductase 4 / 3-oxoacyl-[acyl-carrier protein] reductase beta subunit: cbr4.
Step 23: (3R)-3-Hydroxytetradecanoyl-[acyl-carrier protein] <=> trans-Tetradec-2-enoyl-[acp]. (3R)-3-Hydroxytetradecanoyl-[acyl-carrier protein] <=> trans-Tetradec-2-enoyl-[acp] + H2O (R04568, EC 2.3.1.85, 4.2.1.-). Catalysed by fatty acid synthase, animal type: 117423032, 117424309; 3-hydroxyacyl-thioester dehydratase, animal type: 117964000.
Step 24: trans-Tetradec-2-enoyl-[acp] <=> Tetradecanoyl-[acp]. Tetradecanoyl-[acp] + NADP+ <=> trans-Tetradec-2-enoyl-[acp] + NADPH + H+ (R04967, EC 2.3.1.85, 1.3.1.-). Catalysed by fatty acid synthase, animal type: 117423032, 117424309; mitochondrial enoyl-[acyl-carrier protein] reductase / trans-2-enoyl-CoA reductase: mecr.
Step 25: Tetradecanoyl-[acp] + Malonyl-[acyl-carrier protein] => 3-Oxohexadecanoyl-[acp]. Tetradecanoyl-[acp] + Malonyl-[acyl-carrier protein] <=> 3-Oxohexadecanoyl-[acp] + CO2 + Acyl-carrier protein (R04968, EC 2.3.1.179, 2.3.1.85). Catalysed by fatty acid synthase, animal type: 117423032, 117424309; 3-oxoacyl-[acyl-carrier-protein] synthase II: oxsm.
Step 26: 3-Oxohexadecanoyl-[acp] <=> (3R)-3-Hydroxypalmitoyl-[acyl-carrier protein]. (3R)-3-Hydroxypalmitoyl-[acyl-carrier protein] + NADP+ <=> 3-Oxohexadecanoyl-[acp] + NADPH + H+ (R04543, EC 2.3.1.85, 1.1.1.-). Catalysed by fatty acid synthase, animal type: 117423032, 117424309; carbonyl reductase 4 / 3-oxoacyl-[acyl-carrier protein] reductase beta subunit: cbr4.
Step 27: (3R)-3-Hydroxypalmitoyl-[acyl-carrier protein] <=> trans-Hexadec-2-enoyl-[acp]. (3R)-3-Hydroxypalmitoyl-[acyl-carrier protein] <=> trans-Hexadec-2-enoyl-[acp] + H2O (R04544, EC 2.3.1.85, 4.2.1.-). Catalysed by fatty acid synthase, animal type: 117423032, 117424309; 3-hydroxyacyl-thioester dehydratase, animal type: 117964000.
Step 28: trans-Hexadec-2-enoyl-[acp] <=> Hexadecanoyl-[acp]. Hexadecanoyl-[acp] + NADP+ <=> trans-Hexadec-2-enoyl-[acp] + NADPH + H+ (R04970, EC 2.3.1.85, 1.3.1.-). Catalysed by fatty acid synthase, animal type: 117423032, 117424309; mitochondrial enoyl-[acyl-carrier protein] reductase / trans-2-enoyl-CoA reductase: mecr.

[Fatty acid biosynthesis, initiation (module M00082, complete in this genome)]
Step 1: Acetyl-CoA <=> Malonyl-CoA. ATP + Acetyl-CoA + HCO3- <=> ADP + Orthophosphate + Malonyl-CoA (R00742, EC 6.4.1.2). Catalysed by acetyl-CoA carboxylase / biotin carboxylase 2: 117426575, 117428031; acetyl-CoA carboxylase / biotin carboxylase 1: 117429309, 117964244.
Step 2: Malonyl-CoA => Malonyl-[acyl-carrier protein]. Malonyl-CoA + Acyl-carrier protein <=> CoA + Malonyl-[acyl-carrier protein] (R01626, EC 2.3.1.39, 2.3.1.85). Catalysed by [acyl-carrier-protein] S-malonyltransferase: mcat (117420115); fatty acid synthase, animal type: 117423032, 117424309.
Step 3: From the substrate of step 1: Acetyl-CoA => Acetyl-[acyl-carrier protein]. Acetyl-CoA + Acyl-carrier protein <=> CoA + Acetyl-[acyl-carrier protein] (R01624, EC 2.3.1.85). Catalysed by fatty acid synthase, animal type: 117423032, 117424309.
Step 4: Acetyl-[acyl-carrier protein] + Malonyl-[acyl-carrier protein] => Acetoacetyl-[acp]. Reaction R04355 (117423032, 117424309, oxsm), as in step 1 of module M00083.

[Further reactions]
  Hexadecanoic acid => Palmitoyl-CoA. ATP + Hexadecanoic acid + CoA <=> AMP + Palmitoyl-CoA + Diphosphate (R01280, EC 6.2.1.3). Catalysed by long-chain-fatty-acid---CoA ligase: acsl2 (117397679), 117409216, 117412232, 117413334, 117417147, acsl5 (117417756), acsl1a (117421145), acsl3b (117423515), 117430544, 117431151; long-chain-fatty-acid---CoA ligase: 117401427, 117408396, acsbg1 (117429206), 117963608, 117966389.
  Acyl-[acyl-carrier protein] + Malonyl-[acyl-carrier protein] => 3-Oxoacyl-[acyl-carrier protein]. Acyl-[acyl-carrier protein] + Malonyl-[acyl-carrier protein] <=> 3-Oxoacyl-[acyl-carrier protein] + CO2 + Acyl-carrier protein (R02768, EC 2.3.1.179). Catalysed by 3-oxoacyl-[acyl-carrier-protein] synthase II: oxsm.
  3-Oxoacyl-[acyl-carrier protein] <=> (3R)-3-Hydroxyacyl-[acyl-carrier protein]. (3R)-3-Hydroxyacyl-[acyl-carrier protein] + NADP+ <=> 3-Oxoacyl-[acyl-carrier protein] + NADPH + H+ (R02767, EC 1.1.1.-). Catalysed by carbonyl reductase 4 / 3-oxoacyl-[acyl-carrier protein] reductase beta subunit: cbr4.
  (3R)-3-Hydroxyacyl-[acyl-carrier protein] <=> trans-2,3-Dehydroacyl-[acyl-carrier protein]. (3R)-3-Hydroxyacyl-[acyl-carrier protein] <=> trans-2,3-Dehydroacyl-[acyl-carrier protein] + H2O (R10208, EC 4.2.1.-). Catalysed by 3-hydroxyacyl-thioester dehydratase, animal type: 117964000.
  trans-2,3-Dehydroacyl-[acyl-carrier protein] <=> Acyl-[acyl-carrier protein]. Acyl-[acyl-carrier protein] + NADP+ <=> trans-2,3-Dehydroacyl-[acyl-carrier protein] + NADPH + H+ (R01404, EC 1.3.1.-). Catalysed by fatty acid synthase, animal type: 117423032, 117424309; mitochondrial enoyl-[acyl-carrier protein] reductase / trans-2-enoyl-CoA reductase: mecr.
  Hexadecanoyl-[acp] + Malonyl-[acyl-carrier protein] => 3-Oxostearoyl-[acp]. Hexadecanoyl-[acp] + Malonyl-[acyl-carrier protein] <=> 3-Oxostearoyl-[acp] + Acyl-carrier protein + CO2 (R07762, EC 2.3.1.179). Catalysed by 3-oxoacyl-[acyl-carrier-protein] synthase II: oxsm.
  Octanoyl-[acp] => Octanoic acid. Octanoyl-[acp] + H2O <=> Acyl-carrier protein + Octanoic acid (R08157, EC 3.1.2.21). Catalysed by medium-chain acyl-[acyl-carrier-protein] hydrolase: olah (117400293).
  Decanoyl-[acp] => Decanoic acid. Decanoyl-[acp] + H2O <=> Acyl-carrier protein + Decanoic acid (R08158, EC 3.1.2.21). Catalysed by medium-chain acyl-[acyl-carrier-protein] hydrolase: olah.
  Dodecanoyl-[acyl-carrier protein] => Dodecanoic acid. Dodecanoyl-[acyl-carrier protein] + H2O <=> Acyl-carrier protein + Dodecanoic acid (R04014, EC 3.1.2.21). Catalysed by medium-chain acyl-[acyl-carrier-protein] hydrolase: olah.
  Tetradecanoyl-[acp] => Tetradecanoic acid. Tetradecanoyl-[acp] + H2O <=> Acyl-carrier protein + Tetradecanoic acid (R08159, EC 3.1.2.14). Catalysed by fatty acid synthase, animal type: 117423032, 117424309.
  Hexadecanoyl-[acp] => Hexadecanoic acid. Hexadecanoyl-[acp] + H2O <=> Acyl-carrier protein + Hexadecanoic acid (R01706, EC 2.3.1.85). Catalysed by fatty acid synthase, animal type: 117423032, 117424309.
  Malonyl-CoA + Acetyl-CoA => Long-chain fatty acid. Acetyl-CoA + n Malonyl-CoA + 2n NADPH + 2n H+ <=> Long-chain fatty acid + n CO2 + 2n NADP+ + (n+1) CoA + n H2O (R05188, EC 2.3.1.85). Catalysed by fatty acid synthase, animal type: 117423032, 117424309.
  Long-chain fatty acid => Long-chain acyl-CoA. ATP + Long-chain fatty acid + CoA <=> AMP + Diphosphate + Long-chain acyl-CoA (R00390, EC 6.2.1.3). Catalysed by long-chain-fatty-acid---CoA ligase: acsl2, 117409216, 117412232, 117413334, 117417147, acsl5, acsl1a, acsl3b, 117430544, 117431151; long-chain-fatty-acid---CoA ligase: 117401427, 117408396, acsbg1, 117963608, 117966389.
  Malonate => Malonyl-CoA. ATP + Malonate + CoA <=> AMP + Diphosphate + Malonyl-CoA (R12300, EC 6.2.1.76, 6.2.1.-). Catalysed by malonyl-CoA/methylmalonyl-CoA synthetase: acsf3 (117425030).
  Long-chain acyl-[acyl-carrier protein] => Long-chain fatty acid. Long-chain acyl-[acyl-carrier protein] + H2O <=> Acyl-carrier protein + Long-chain fatty acid (R12329, EC 3.1.2.21). Catalysed by medium-chain acyl-[acyl-carrier-protein] hydrolase: olah.

[Modules complete in this genome]
  beta-Oxidation, acyl-CoA synthesis (M00086)
  Fatty acid biosynthesis, initiation (M00082)
  Fatty acid biosynthesis, elongation (M00083)
